Chorismate biosynthesis in Grimontia indica

Class: Metabolic intermediate biosynthesis. Proteins placed by automatic annotation (unreviewed entries).

Sub-pathway: chorismate from D-erythrose 4-phosphate and phosphoenolpyruvate
Step 1 of 7: 3-deoxy-7-phosphoheptulonate synthase (EC 2.5.1.54). Genes: D515_02460 (R1GR63), D515_04246 (R1GZ15), D515_02011 (R1IV42)
  D-erythrose 4-phosphate + phosphoenolpyruvate + H2O = 7-phospho-2-dehydro-3-deoxy-D-arabino-heptonate + phosphate [RHEA:14717]
Step 2 of 7: 3-dehydroquinate synthase (EC 4.2.3.4). Genes: aroB (D515_01561, R1J226)
  7-phospho-2-dehydro-3-deoxy-D-arabino-heptonate = 3-dehydroquinate + phosphate [RHEA:21968]
Step 3 of 7: 3-dehydroquinate dehydratase (EC 4.2.1.10). Genes: aroQ (D515_03831, R1GMX3), aroQ (D515_03878, R1IJ18)
  3-dehydroquinate = 3-dehydroshikimate + H2O [RHEA:21096]
Step 4 of 7: shikimate dehydrogenase (NADP(+)) (EC 1.1.1.25). Genes: aroE (D515_03157, R1GPM5)
  shikimate + NADP(+) = 3-dehydroshikimate + NADPH + H(+) [RHEA:17737]
Step 5 of 7: shikimate kinase (EC 2.7.1.71). Genes: aroK (D515_01562, R1ILR6)
  shikimate + ATP = 3-phosphoshikimate + ADP + H(+) [RHEA:13121]
Step 6 of 7: 3-phosphoshikimate 1-carboxyvinyltransferase (EC 2.5.1.19). Genes: aroA (D515_01934, R1IVD5)
  3-phosphoshikimate + phosphoenolpyruvate = 5-O-(1-carboxyvinyl)-3-phosphoshikimate + phosphate [RHEA:21256]
Step 7 of 7: chorismate synthase (EC 4.2.3.5). Genes: aroC (D515_00712, R1IRM5)
  5-O-(1-carboxyvinyl)-3-phosphoshikimate = chorismate + phosphate [RHEA:21020]
